# Cobalamin transport and metabolism - Streptomyces formicae
KEGG pathway sfk04980
Organism: Streptomyces formicae (Prokaryotes > Bacteria > Actinomycetota > Streptomyces)
The steps and any description are KEGG's general ones. This genome's genes are matched to them by orthology.
Class: Organismal Systems > Digestive system

Interactions and regulation (reference wiring, genes placed by orthology)
* Key: -> activation, -| inhibition, => induced expression, =| repressed expression, --- binding, -+- dissociation, ..> indirect effect, -/- lost interaction, ... state change.
* KY5_5498c [MMAB] -> Cob(II)alamin (binding/association)
* Cobamide coenzyme -> KY5_0405 [MUT]/KY5_0406 [MUT]
* Cobamide coenzyme --- KY5_0407 [MMAA]/KY5_5518 [MMAA]
* KY5_0407 [MMAA]/KY5_5518 [MMAA] --- KY5_0405 [MUT]/KY5_0406 [MUT]

Genes
* KY5_5498c: ATP:Cob(I)alamin adenosyltransferase [K00798; EC 2.5.1.17]
* KY5_0407: putative periplasmic protein kinase ArgK and related GTPases of G3E family [K07588; EC 3.6.5.-]
* KY5_5518: putative periplasmic protein kinase ArgK and related GTPases of G3E family [K07588; EC 3.6.5.-]
* KY5_0405: Methylmalonyl-CoA mutase [K01847; EC 5.4.99.2]
* KY5_0406: Methylmalonyl-CoA mutase [K01847; EC 5.4.99.2]
* KY5_1460c: 5-methyltetrahydrofolate--homocysteine methyltransferase [K00548; EC 2.1.1.13]
